IMP biosynthesis via de novo pathway in Knoellia subterranea KCTC 19937

Class: Purine metabolism. Proteins placed by automatic annotation (unreviewed entries).

Sub-pathway: IMP from 5-formamido-1-(5-phospho-D-ribosyl)imidazole-4-carboxamide
Step 1 of 1: IMP cyclohydrolase (EC 3.5.4.10); phosphoribosylaminoimidazolecarboxamide formyltransferase (EC 2.1.2.3). Genes: purH (N803_05415, A0A0A0JL69)
  IMP + H2O = 5-formamido-1-(5-phospho-D-ribosyl)imidazole-4-carboxamide [RHEA:18445]
  (6R)-10-formyltetrahydrofolate + 5-amino-1-(5-phospho-beta-D-ribosyl)imidazole-4-carboxamide = 5-formamido-1-(5-phospho-D-ribosyl)imidazole-4-carboxamide + (6S)-5,6,7,8-tetrahydrofolate [RHEA:22192]

Sub-pathway: N(1)-(5-phospho-D-ribosyl)glycinamide from 5-phospho-alpha-D-ribose 1-diphosphate
Step 1 of 2: amidophosphoribosyltransferase (EC 2.4.2.14). Genes: purF (N803_04975, A0A0A0JJI6)
  5-phospho-beta-D-ribosylamine + L-glutamate + diphosphate = 5-phospho-alpha-D-ribose 1-diphosphate + L-glutamine + H2O [RHEA:14905]
Step 2 of 2: phosphoribosylamine--glycine ligase (EC 6.3.4.13). Genes: purD (N803_04855, A0A0A0JGD2)
  5-phospho-beta-D-ribosylamine + glycine + ATP = N(1)-(5-phospho-beta-D-ribosyl)glycinamide + ADP + phosphate + H(+) [RHEA:17453]

Sub-pathway: N(2)-formyl-N(1)-(5-phospho-D-ribosyl)glycinamide from N(1)-(5-phospho-D-ribosyl)glycinamide (10-formyl THF route)
Step 1 of 1: phosphoribosylglycinamide formyltransferase 1 (EC 2.1.2.2). Genes: purN (N803_05410, A0A0A0JG02)
  N(1)-(5-phospho-beta-D-ribosyl)glycinamide + (6R)-10-formyltetrahydrofolate = N(2)-formyl-N(1)-(5-phospho-beta-D-ribosyl)glycinamide + (6S)-5,6,7,8-tetrahydrofolate + H(+) [RHEA:15053]

Sub-pathway: 5-amino-1-(5-phospho-D-ribosyl)imidazole from N(2)-formyl-N(1)-(5-phospho-D-ribosyl)glycinamide
Step 1 of 2: phosphoribosylformylglycinamidine synthase (EC 6.3.5.3). Genes: purL (N803_04915, A0A0A0JFJ2)
  N(2)-formyl-N(1)-(5-phospho-beta-D-ribosyl)glycinamide + L-glutamine + ATP + H2O = 2-formamido-N(1)-(5-O-phospho-beta-D-ribosyl)acetamidine + L-glutamate + ADP + phosphate + H(+) [RHEA:17129]
Step 2 of 2: phosphoribosylformylglycinamidine cyclo-ligase (EC 6.3.3.1). Genes: purM (N803_04980, A0A0A0JGF4)
  2-formamido-N(1)-(5-O-phospho-beta-D-ribosyl)acetamidine + ATP = 5-amino-1-(5-phospho-beta-D-ribosyl)imidazole + ADP + phosphate + H(+) [RHEA:23032]

Sub-pathway: 5-amino-1-(5-phospho-D-ribosyl)imidazole-4-carboxylate from 5-amino-1-(5-phospho-D-ribosyl)imidazole (N5-CAIR route)
Step 1 of 2: 5-(carboxyamino)imidazole ribonucleotide synthase (EC 6.3.4.18). Genes: purK (N803_15945, A0A0A0JHJ3)
  5-amino-1-(5-phospho-beta-D-ribosyl)imidazole + hydrogencarbonate + ATP = 5-carboxyamino-1-(5-phospho-D-ribosyl)imidazole + ADP + phosphate + 2 H(+) [RHEA:19317]
Step 2 of 2: 5-(carboxyamino)imidazole ribonucleotide mutase (EC 5.4.99.18). Genes: purE (N803_15950, A0A0A0JMQ7)
  5-carboxyamino-1-(5-phospho-D-ribosyl)imidazole + H(+) = 5-amino-1-(5-phospho-D-ribosyl)imidazole-4-carboxylate [RHEA:13193]

Sub-pathway: 5-amino-1-(5-phospho-D-ribosyl)imidazole-4-carboxamide from 5-amino-1-(5-phospho-D-ribosyl)imidazole-4-carboxylate
Step 1 of 2: phosphoribosylaminoimidazolesuccinocarboxamide synthase (EC 6.3.2.6). Genes: purC (N803_04900, A0A0A0JJH2)
  5-amino-1-(5-phospho-D-ribosyl)imidazole-4-carboxylate + L-aspartate + ATP = (2S)-2-[5-amino-1-(5-phospho-beta-D-ribosyl)imidazole-4-carboxamido]succinate + ADP + phosphate + 2 H(+) [RHEA:22628]
Step 2 of 2: adenylosuccinate lyase (EC 4.3.2.2). Genes: N803_14995 (A0A0A0JNG0)
  N(6)-(1,2-dicarboxyethyl)-AMP = fumarate + AMP [RHEA:16853]
  (2S)-2-[5-amino-1-(5-phospho-beta-D-ribosyl)imidazole-4-carboxamido]succinate = 5-amino-1-(5-phospho-beta-D-ribosyl)imidazole-4-carboxamide + fumarate [RHEA:23920]

Sub-pathway: formate from 10-formyl-5,6,7,8-tetrahydrofolate
Step 1 of 1: formyltetrahydrofolate deformylase (EC 3.5.1.10). Genes: purU (N803_02780, A0A0A0JPM5)
  (6R)-10-formyltetrahydrofolate + H2O = (6S)-5,6,7,8-tetrahydrofolate + formate + H(+) [RHEA:19833]
